Pathway: Pyrimidine metabolism - Chroococcidiopsis thermalis
KEGG pathway cthe00240
Organism: Chroococcidiopsis thermalis (Prokaryotes > Bacteria > Cyanobacteriota > Chroococcidiopsis)
Projected from a reference pathway through KEGG orthologs, so not all of it need apply to this organism.
Class: Metabolism > Nucleotide metabolism

Pyrimidine ribonucleotide biosynthesis, UMP => UDP/UTP,CDP/CTP (module M00052, complete in this genome):
1) UMP <=> UDP. ATP + UMP <=> ADP + UDP (R00158, EC 2.7.4.22). Catalysed by uridylate kinase: Chro_5256.
2) UDP <=> UTP. ATP + UDP <=> ADP + UTP (R00156, EC 2.7.4.6). Catalysed by nucleoside-diphosphate kinase: Chro_2978.
3) UTP => CTP. ATP + UTP + Ammonia <=> ADP + Orthophosphate + CTP (R00571, EC 6.3.4.2). Catalysed by CTP synthase: Chro_4710. Alternatively: ATP + UTP + L-Glutamine + H2O <=> ADP + Orthophosphate + CTP + L-Glutamate (R00573, EC 6.3.4.2). Catalysed by CTP synthase: Chro_4710.
4) CTP <=> CDP. ATP + CDP <=> ADP + CTP (R00570, EC 2.7.4.6). Catalysed by nucleoside-diphosphate kinase: Chro_2978.

De novo pyrimidine biosynthesis, glutamine (+ PRPP) => UMP (module M00051, partly present):
1) L-Glutamine => Carbamoyl phosphate. 2 ATP + L-Glutamine + HCO3- + H2O <=> 2 ADP + Orthophosphate + L-Glutamate + Carbamoyl phosphate (R00575, EC 6.3.5.5). Catalysed by carbamoyl-phosphate synthase large subunit: Chro_2697; carbamoyl-phosphate synthase small subunit: Chro_5289.
2) Carbamoyl phosphate => N-Carbamoyl-L-aspartate. Carbamoyl phosphate + L-Aspartate <=> Orthophosphate + N-Carbamoyl-L-aspartate (R01397, EC 2.1.3.2). Catalysed by aspartate carbamoyltransferase catalytic subunit: Chro_3464.
3) N-Carbamoyl-L-aspartate <=> (S)-Dihydroorotate. (S)-Dihydroorotate + H2O <=> N-Carbamoyl-L-aspartate (R01993, EC 3.5.2.3). Catalysed by dihydroorotase: Chro_5354, Chro_5356.
4) (S)-Dihydroorotate <=> Orotate. (S)-Dihydroorotate + Fumarate <=> Orotate + Succinate (R01867, EC 1.3.98.1). Catalysed by dihydroorotate dehydrogenase (fumarate): Chro_4406. Alternatively: (S)-Dihydroorotate + Quinone <=> Orotate + Hydroquinone (R01868, EC 1.3.5.2). Catalysed by dihydroorotate dehydrogenase: Chro_4865.
5) Orotate + 5-Phospho-alpha-D-ribose 1-diphosphate <=> Orotidine 5'-phosphate. Orotidine 5'-phosphate + Diphosphate <=> Orotate + 5-Phospho-alpha-D-ribose 1-diphosphate (R01870, EC 2.4.2.10). Catalysed by orotate phosphoribosyltransferase: Chro_0893; uridine monophosphate synthetase: Chro_2221.
6) Orotidine 5'-phosphate => UMP. Orotidine 5'-phosphate <=> UMP + CO2 (R00965, EC 4.1.1.23). Catalysed by orotidine-5'-phosphate decarboxylase: Chro_2993; uridine monophosphate synthetase: Chro_2221.

Pyrimidine deoxyribonucleotide biosynthesis, UDP => dTTP (module M00938, partly present):
1) UDP => dUDP. Reaction R02018. No gene is listed for this step.
2) dUDP <=> dUTP. ATP + dUDP <=> ADP + dUTP (R02331, EC 2.7.4.6). Catalysed by nucleoside-diphosphate kinase: Chro_2978.
3) dUTP => dUMP. Reaction R02100. No gene is listed for this step.
4) dUMP => dTMP. dUMP + 5,10-Methylenetetrahydrofolate <=> Dihydrofolate + dTMP (R02101, EC 2.1.1.45). Catalysed by thymidylate synthase: Chro_1646.
5) dTMP => dTDP. ATP + dTMP <=> ADP + dTDP (R02094, EC 2.7.4.9). Catalysed by dTMP kinase: Chro_4861.
6) dTDP <=> dTTP. ATP + dTDP <=> ADP + dTTP (R02093, EC 2.7.4.6). Catalysed by nucleoside-diphosphate kinase: Chro_2978.

Further reactions:
* 3-Ureidopropionate => beta-Alanine. 3-Ureidopropionate + H2O <=> beta-Alanine + CO2 + Ammonia (R00905, EC 3.5.1.6). Catalysed by beta-ureidopropionase / N-carbamoyl-L-amino-acid hydrolase: Chro_0936.
* (R)-3-Ureidoisobutyrate => (R)-3-Amino-2-methylpropanoate. (R)-3-Ureidoisobutyrate + H2O <=> (R)-3-Amino-2-methylpropanoate + CO2 + Ammonia (R04666, EC 3.5.1.6). Catalysed by beta-ureidopropionase / N-carbamoyl-L-amino-acid hydrolase: Chro_0936.
* 3-Oxopropanoate => 3-Hydroxypropanoate. 3-Hydroxypropanoate + NADP+ <=> 3-Oxopropanoate + NADPH + H+ (R09289, EC 1.1.1.-). Catalysed by 3-hydroxy acid dehydrogenase / malonic semialdehyde reductase: Chro_2771.
* Uracil => UMP. UMP + Diphosphate <=> Uracil + 5-Phospho-alpha-D-ribose 1-diphosphate (R00966, EC 2.4.2.9). Catalysed by uracil phosphoribosyltransferase: Chro_4529, Chro_4872; pyrimidine operon attenuation protein / uracil phosphoribosyltransferase: Chro_3425.
* UMP => Uridine. UMP + H2O <=> Uridine + Orthophosphate (R00963, EC 3.1.3.5). Catalysed by 5'/3'-nucleotidase: Chro_2065, Chro_2965; 5'-nucleotidase / UDP-sugar diphosphatase: Chro_2394.
* Uridine <=> Uracil. Uridine + Orthophosphate <=> Uracil + alpha-D-Ribose 1-phosphate (R01876, EC 2.4.2.3). Catalysed by uridine phosphorylase: Chro_4549.
* dUMP => dUDP. ATP + dUMP <=> ADP + dUDP (R02098, EC 2.7.4.9). Catalysed by dTMP kinase: Chro_4861.
* dUMP => Deoxyuridine. dUMP + H2O <=> Deoxyuridine + Orthophosphate (R02102, EC 3.1.3.5). Catalysed by 5'/3'-nucleotidase: Chro_2065, Chro_2965; 5'-nucleotidase / UDP-sugar diphosphatase: Chro_2394.
* Deoxyuridine <=> Uracil. Deoxyuridine + Orthophosphate <=> Uracil + 2-Deoxy-D-ribose 1-phosphate (R02484, EC 2.4.2.3). Catalysed by uridine phosphorylase: Chro_4549.
* dTMP => Thymidine. dTMP + H2O <=> Thymidine + Orthophosphate (R01569, EC 3.1.3.5). Catalysed by 5'/3'-nucleotidase: Chro_2065, Chro_2965; 5'-nucleotidase / UDP-sugar diphosphatase: Chro_2394.
* dTTP => dTMP. dTTP + H2O <=> dTMP + Diphosphate (R11323, EC 3.6.1.-). Catalysed by nucleoside triphosphate pyrophosphatase: Chro_2662.
* UTP => UMP. UTP + H2O <=> UMP + Diphosphate (R00662, EC 3.6.1.-). Catalysed by nucleoside triphosphate pyrophosphatase: Chro_2662.
* UTP => dUTP. dUTP + Thioredoxin disulfide + H2O <=> UTP + Thioredoxin (R02023, EC 1.17.4.2). Catalysed by ribonucleotide reductase, class II: Chro_0760.
* CTP => CMP. CTP + H2O <=> CMP + Diphosphate (R00515, EC 3.6.1.-). Catalysed by nucleoside triphosphate pyrophosphatase: Chro_2662.
* Cytosine => Uracil. Cytosine + H2O <=> Uracil + Ammonia (R00974, EC 3.5.4.1). Catalysed by cytosine/creatinine deaminase: Chro_5131.
* CMP => Cytidine. CMP + H2O <=> Cytidine + Orthophosphate (R00511, EC 3.1.3.5). Catalysed by 5'/3'-nucleotidase: Chro_2065, Chro_2965; 5'-nucleotidase / UDP-sugar diphosphatase: Chro_2394.
* CMP <=> CDP. ATP + CMP <=> ADP + CDP (R00512, EC 2.7.4.25). Catalysed by pantoate ligase / CMP/dCMP kinase: Chro_5518.
* dCDP <=> dCTP. ATP + dCDP <=> ADP + dCTP (R02326, EC 2.7.4.6). Catalysed by nucleoside-diphosphate kinase: Chro_2978.
* dCMP => dUMP. dCMP + H2O <=> dUMP + Ammonia (R01663, EC 3.5.4.12). Catalysed by dCMP deaminase: Chro_1645.
* dCMP => Deoxycytidine. dCMP + H2O <=> Deoxycytidine + Orthophosphate (R01664, EC 3.1.3.5). Catalysed by 5'/3'-nucleotidase: Chro_2065, Chro_2965; 5'-nucleotidase / UDP-sugar diphosphatase: Chro_2394.
* dCMP <=> dCDP. ATP + dCMP <=> ADP + dCDP (R01665, EC 2.7.4.25). Catalysed by pantoate ligase / CMP/dCMP kinase: Chro_5518.
* 2'-Deoxy-5-hydroxymethylcytidine-5'-diphosphate => 2'-Deoxy-5-hydroxymethylcytidine-5'-triphosphate. 2'-Deoxy-5-hydroxymethylcytidine-5'-diphosphate + ATP <=> 2'-Deoxy-5-hydroxymethylcytidine-5'-triphosphate + ADP (R00139, EC 2.7.4.6). Catalysed by nucleoside-diphosphate kinase: Chro_2978.
* CTP => dCTP. dCTP + Thioredoxin disulfide + H2O <=> CTP + Thioredoxin (R02022, EC 1.17.4.2). Catalysed by ribonucleotide reductase, class II: Chro_0760.
* 5-Methylcytosine => Thymine. 5-Methylcytosine + H2O <=> Thymine + Ammonia (R01411, EC 3.5.4.1). Catalysed by cytosine/creatinine deaminase: Chro_5131.
* 3'-UMP => Uridine. 3'-UMP + H2O <=> Uridine + Orthophosphate (R01877, EC 3.1.3.6). Catalysed by 5'/3'-nucleotidase: Chro_2065, Chro_2965.
* 3'-CMP => Cytidine. 3'-CMP + H2O <=> Cytidine + Orthophosphate (R02370, EC 3.1.3.6). Catalysed by 5'/3'-nucleotidase: Chro_2065, Chro_2965.

Compounds on the reference map, across all species:
UDP; DNA; RNA; CMP; CTP; L-Glutamine; UTP; Urea; beta-Alanine; UMP; Uracil; CDP; 5-Phospho-alpha-D-ribose 1-diphosphate; Carbamoyl phosphate; Thymine; Thymidine; 3-Oxopropanoate; dCMP; Orotate; Uridine; (S)-Dihydroorotate; dTDP; dTMP; dUMP; Cytosine; Malonate; 5,6-Dihydrouracil; N-Carbamoyl-L-aspartate; dCTP; dTTP; dUTP; Cytidine; Deoxyuridine; 2-Deoxy-D-ribose 1-phosphate; dCDP; Barbiturate; Deoxycytidine; 3',5'-Cyclic CMP; 3-Hydroxypropanoate; Orotidine 5'-phosphate; Pseudouridine 5'-phosphate; (R)-3-Amino-2-methylpropanoate; dUDP; 3'-UMP; Carbamate; Pseudouridine; Methylmalonate; 2',3'-Cyclic CMP; 2',3'-Cyclic UMP; 5-Methylcytosine; 3-Ureidopropionate; 5-Hydroxymethyldeoxycytidylate; 5-Methylbarbiturate; 3'-CMP; P1,P4-Bis(5'-uridyl) tetraphosphate; 2'-Deoxy-5-hydroxymethylcytidine-5'-diphosphate; 2'-Deoxy-5-hydroxymethylcytidine-5'-triphosphate; 3-Oxo-3-ureidopropanoate; (Z)-3-Ureidoacrylate peracid; (Z)-3-Peroxyaminoacrylate; Aminoacrylate; Ureidoacrylate; 3-Oxo-3-ureidoisobutyrate; (R)-5,6-Dihydrothymine; (R)-3-Ureidoisobutyrate; 3',5'-Cyclic UMP

Modules complete in this genome:
* Pyrimidine ribonucleotide biosynthesis, UMP => UDP/UTP,CDP/CTP (M00052)

Related pathways:
* Pentose phosphate pathway; Arginine biosynthesis; Alanine, aspartate and glutamate metabolism; Valine, leucine and isoleucine degradation; beta-Alanine metabolism
